Organism: Micromonospora inyonensis. Proteins placed by automatic annotation (unreviewed entries).

Sub-pathway: phenylpyruvate from prephenate
Step 1 of 1: prephenate dehydratase (EC 4.2.1.51). Genes: pheA (GA0074694_1288, A0A1C6RF60)
  prephenate + H(+) = 3-phenylpyruvate + CO2 + H2O [RHEA:21648]

Pathway: L-phenylalanine biosynthesis (amino-acid biosynthesis) in Micromonospora inyonensis.
